Organism: Staphylococcus argenteus. Proteins placed by automatic annotation (unreviewed entries).

Sub-pathway: protein N(6)-(lipoyl)lysine from lipoate
Step 1 of 2: lipoate--protein ligase (EC 6.3.1.20). Genes: BN1326_30195 (A0A7U7JSP9), lplJ (BN1326_60140, A0A7U7PY21)
  L-lysyl-[lipoyl-carrier protein] + (R)-lipoate + ATP = N(6)-[(R)-lipoyl]-L-lysyl-[lipoyl-carrier protein] + AMP + diphosphate + H(+) [RHEA:49288]

Pathway: protein lipoylation via exogenous pathway (protein modification) in Staphylococcus argenteus.
